Glycerophospholipid metabolism - Limosilactobacillus frumenti
KEGG pathway lfn00564
Organism: Limosilactobacillus frumenti (Prokaryotes > Bacteria > Bacilli > Limosilactobacillus)
The steps and any description are KEGG's general ones. This genome's genes are matched to them by orthology.
Class: Metabolism > Lipid metabolism

Reactions:
Phosphatidate => CDP-diacylglycerol. CTP + Phosphatidate <=> Diphosphate + CDP-diacylglycerol (R01799, EC 2.7.7.41). Catalysed by phosphatidate cytidylyltransferase: LF145_03550.
1,2-Diacyl-sn-glycerol => Phosphatidate. ATP + 1,2-Diacyl-sn-glycerol <=> ADP + Phosphatidate (R02240, EC 2.7.1.107). Catalysed by diacylglycerol kinase (ATP): LF145_06845.
sn-Glycero-3-phosphocholine => sn-Glycerol 3-phosphate + Choline. sn-Glycero-3-phosphocholine + H2O <=> Choline + sn-Glycerol 3-phosphate (R01030, EC 3.1.4.46). Catalysed by glycerophosphoryl diester phosphodiesterase: LF145_00240.
sn-Glycerol 3-phosphate <=> Glycerone phosphate. sn-Glycerol 3-phosphate + NAD+ <=> Glycerone phosphate + NADH + H+ (R00842, EC 1.1.1.94). Catalysed by glycerol-3-phosphate dehydrogenase (NAD(P)+): LF145_01940.
1-Acyl-sn-glycerol 3-phosphate => Phosphatidate. Phosphatidate + CoA <=> 1-Acyl-sn-glycerol 3-phosphate + Acyl-CoA (R02241, EC 2.3.1.51). Catalysed by 1-acyl-sn-glycerol-3-phosphate acyltransferase: LF145_03510.
sn-Glycerol 3-phosphate <=> Glycerone phosphate. sn-Glycerol 3-phosphate + NADP+ <=> Glycerone phosphate + NADPH + H+ (R00844, EC 1.1.1.94). Catalysed by glycerol-3-phosphate dehydrogenase (NAD(P)+): LF145_01940.
sn-Glycerol 3-phosphate => 1-Acyl-sn-glycerol 3-phosphate. Acyl phosphate + sn-Glycerol 3-phosphate <=> 1-Acyl-sn-glycerol 3-phosphate + Orthophosphate (R12241, EC 2.3.1.275). Catalysed by acyl phosphate:glycerol-3-phosphate acyltransferase: LF145_03980.
sn-Glycero-3-phosphoethanolamine => Ethanolamine + sn-Glycerol 3-phosphate. sn-Glycero-3-phosphoethanolamine + H2O <=> Ethanolamine + sn-Glycerol 3-phosphate (R01470, EC 3.1.4.46). Catalysed by glycerophosphoryl diester phosphodiesterase: LF145_00240.
CDP-diacylglycerol => Phosphatidylglycerophosphate. CDP-diacylglycerol + sn-Glycerol 3-phosphate <=> CMP + Phosphatidylglycerophosphate (R01801, EC 2.7.8.5). Catalysed by CDP-diacylglycerol---glycerol-3-phosphate 3-phosphatidyltransferase: pgsA (LF145_02725).
Phosphatidylglycerol => Cardiolipin. 2 Phosphatidylglycerol <=> Cardiolipin + Glycerol (R07390, EC 2.7.8.-). Catalysed by cardiolipin synthase A/B: cls (LF145_00150), cls (LF145_00185).
